Pathway: Epithelial cell signaling in Helicobacter pylori infection - Sulfurimonas lithotrophica
KEGG pathway sulg05120
Organism: Sulfurimonas lithotrophica (Prokaryotes > Bacteria > Campylobacterota > Sulfurimonas)
Derived from the reference map by orthology, which does not show that the pathway is active here.
Class: Human Diseases > Infectious disease: bacterial

[Genes]
- FJR48_10315: U32 family peptidase [K08303; EC 3.4.-.-]
